L-methionine biosynthesis via de novo pathway in Chlamydomonas eustigma

Class: Amino-acid biosynthesis. Proteins placed by automatic annotation (unreviewed entries).

Sub-pathway: L-homoserine from L-aspartate
Step 1 of 3: aspartate kinase (EC 2.7.2.4). Genes: CEUSTIGMA_g11048.t1 (A0A250XKM1)
  L-aspartate + ATP = 4-phospho-L-aspartate + ADP [RHEA:23776]
Step 1 of 3: aspartate kinase (EC 2.7.2.4); homoserine dehydrogenase (EC 1.1.1.3). Genes: CEUSTIGMA_g2667.t1 (A0A250WWJ1)
  L-aspartate + ATP = 4-phospho-L-aspartate + ADP [RHEA:23776]
  L-homoserine + NADP(+) = L-aspartate 4-semialdehyde + NADPH + H(+) [RHEA:15761]
Step 2 of 3: aspartate-semialdehyde dehydrogenase (EC 1.2.1.11). Genes: CEUSTIGMA_g7570.t1 (A0A250XB80)
  L-aspartate 4-semialdehyde + phosphate + NADP(+) = 4-phospho-L-aspartate + NADPH + H(+) [RHEA:24284]
Step 3 of 3: homoserine dehydrogenase (EC 1.1.1.3). Genes: CEUSTIGMA_g4550.t1 (A0A250X1X9)
  L-homoserine + NADP(+) = L-aspartate 4-semialdehyde + NADPH + H(+) [RHEA:15761]

Sub-pathway: L-methionine from L-homocysteine (MetE route)
Step 1 of 1: 5-methyltetrahydropteroyltriglutamate--homocysteine S-methyltransferase (EC 2.1.1.14). Genes: CEUSTIGMA_g12050.t1 (A0A250XNV7)
  5-methyltetrahydropteroyltri-L-glutamate + L-homocysteine = tetrahydropteroyltri-L-glutamate + L-methionine [RHEA:21196]

Not placed at a step:
Other members. Genes: CEUSTIGMA_g10545.t1 (A0A250XJM0)
